Acetyl-CoA biosynthesis in Rhodoblastus sphagnicola

Class: Metabolic intermediate biosynthesis. Proteins placed by automatic annotation (unreviewed entries).

Sub-pathway: acetyl-CoA from acetate
Step 1 of 2: acetate kinase (EC 2.7.2.1). Genes: ackA (CCR94_02985, A0A2S6NEV4)
  acetate + ATP = acetyl phosphate + ADP [RHEA:11352]
Step 2 of 2: phosphate acetyltransferase (EC 2.3.1.8). Genes: CCR94_01585 (A0A2S6NG28)
  acetyl-CoA + phosphate = acetyl phosphate + CoA [RHEA:19521]
